A KEGG organism pathway
Organism: Weissella confusa (Prokaryotes > Bacteria > Bacilli > Weissella)
Derived from the reference map by orthology, which does not show that the pathway is active here.

[Reactions]
* L-Aspartate => 4-Phospho-L-aspartate. ATP + L-Aspartate <=> ADP + 4-Phospho-L-aspartate (R00480, EC 2.7.2.4). Catalysed by aspartate kinase: C6P13_07330.
* Pyruvate + L-Aspartate 4-semialdehyde => (2S,4S)-4-Hydroxy-2,3,4,5-tetrahydrodipicolinate. L-Aspartate 4-semialdehyde + Pyruvate <=> (2S,4S)-4-Hydroxy-2,3,4,5-tetrahydrodipicolinate + H2O (R10147, EC 4.3.3.7). Catalysed by 4-hydroxy-tetrahydrodipicolinate synthase: C6P13_07305.
* (2S,4S)-4-Hydroxy-2,3,4,5-tetrahydrodipicolinate => 2,3,4,5-Tetrahydrodipicolinate. 2,3,4,5-Tetrahydrodipicolinate + NAD+ + H2O <=> (2S,4S)-4-Hydroxy-2,3,4,5-tetrahydrodipicolinate + NADH + H+ (R04198, EC 1.17.1.8). Catalysed by 4-hydroxy-tetrahydrodipicolinate reductase: C6P13_07300.
* (2S,4S)-4-Hydroxy-2,3,4,5-tetrahydrodipicolinate => 2,3,4,5-Tetrahydrodipicolinate. 2,3,4,5-Tetrahydrodipicolinate + NADP+ + H2O <=> (2S,4S)-4-Hydroxy-2,3,4,5-tetrahydrodipicolinate + NADPH + H+ (R04199, EC 1.17.1.8). Catalysed by 4-hydroxy-tetrahydrodipicolinate reductase: C6P13_07300.

[Other genes on the map]
* C6P13_07290: aspartate-semialdehyde dehydrogenase [K00133; EC 1.2.1.11]

Name of this pathway: Monobactam biosynthesis - Weissella confusa
KEGG pathway wcf00261
Class: Metabolism > Biosynthesis of other secondary metabolites
